Organism: Pongo abelii. Proteins placed by automatic annotation (unreviewed entries).

Member: cholesterol 7alpha-monooxygenase (EC 1.14.14.23). Genes: LOC100457945 (H2PQD1)
  cholesterol + reduced [NADPH--hemoprotein reductase] + O2 = 7alpha-hydroxycholesterol + oxidized [NADPH--hemoprotein reductase] + H2O + H(+) [RHEA:21812]

Pathway: bile acid biosynthesis (lipid metabolism) in Pongo abelii.
